Organism: Sequoiadendron giganteum
Source: MapMan bin assignment (PLAZA 5.0)

Genes assigned to this bin (3):
- SEGI_38518
- SEGI_11542
- SEGI_22074

MapMan bin: RNA processing > messenger ribonucleoparticle (mRNP) export > TREX/THO mRNP trafficking complex > mRNA export adaptor activities > mRNA-binding adaptor (ALY/Tho4)
Identifier: 16.10.1.2.1
Parent bin: RNA processing > messenger ribonucleoparticle (mRNP) export > TREX/THO mRNP trafficking complex > mRNA export adaptor activities
